Organism: Spirodela polyrhiza
Source: MapMan bin assignment (PLAZA 5.0)

Genes assigned to this bin (14):
Spipo11G0000300, Spipo3G0006600, Spipo25G0018600, Spipo10G0006500, Spipo1G0014500, Spipo5G0034100, Spipo3G0080400, Spipo15G0005000, Spipo20G0004200, Spipo4G0019600, Spipo15G0042400, Spipo0G0085900, Spipo23G0001200, Spipo28G0020900

MapMan bin: Protein modification > phosphorylation > atypical protein kinase (ABC1)
Identifier: 18.4.22
Parent bin: Protein modification > phosphorylation
